One subsystem of AGORA2 Bacteroides faecis ERR1022362, a genome-scale metabolic model of Bacteroides faecis ERR1022362, version 2.01: 5 reactions and 35 genes.

1. b-galactosidase, EC 3.2.1.23
   Water + Lactose => D-Galactose + D-glucose  (cytosol)
   Genes: ERR1022362.contigs.RAST.CDS.4339 or ERR1022362.contigs.RAST.CDS.3191 or ERR1022362.contigs.RAST.CDS.2658 or ERR1022362.contigs.RAST.CDS.4650 or ERR1022362.contigs.RAST.CDS.4778 or ERR1022362.contigs.RAST.CDS.4179 or ERR1022362.contigs.RAST.CDS.793 or ERR1022362.contigs.RAST.CDS.3497 or ERR1022362.contigs.RAST.CDS.4743 or ERR1022362.contigs.RAST.CDS.1313 or ERR1022362.contigs.RAST.CDS.2255 or ERR1022362.contigs.RAST.CDS.549 or ERR1022362.contigs.RAST.CDS.3496 or ERR1022362.contigs.RAST.CDS.3501 or ERR1022362.contigs.RAST.CDS.3817 or ERR1022362.contigs.RAST.CDS.672 or ERR1022362.contigs.RAST.CDS.2514 or ERR1022362.contigs.RAST.CDS.4322 or ERR1022362.contigs.RAST.CDS.4777 or ERR1022362.contigs.RAST.CDS.713 or ERR1022362.contigs.RAST.CDS.4782 or ERR1022362.contigs.RAST.CDS.4784 or ERR1022362.contigs.RAST.CDS.2541 or ERR1022362.contigs.RAST.CDS.4776 or ERR1022362.contigs.RAST.CDS.1678 or ERR1022362.contigs.RAST.CDS.3423 or ERR1022362.contigs.RAST.CDS.2520

2. Galactokinase, EC 2.7.1.6
   ATP + D-Galactose => ADP + D-galactopyranose 1-phosphate + proton  (cytosol)
   Genes: ERR1022362.contigs.RAST.CDS.3265

3. UDPglucose-Hexose-1-Phosphate Uridylyltransferase, EC 2.7.7.12
   D-galactopyranose 1-phosphate + UDPglucose <=> D-Glucose 1-phosphate + UDP-D-galactose(2-)  (cytosol)

4. UTP-Glucose-1-Phosphate Uridylyltransferase, EC 2.7.7.9
   D-Glucose 1-phosphate + proton + UTP <=> Diphosphate + UDPglucose  (cytosol)

5. UDPglucose 4-Epimerase, EC 5.1.3.2
   UDPglucose <=> UDP-D-galactose(2-)  (cytosol)
   Genes: ERR1022362.contigs.RAST.CDS.161 or ERR1022362.contigs.RAST.CDS.3756 or ERR1022362.contigs.RAST.CDS.158 or ERR1022362.contigs.RAST.CDS.237 or ERR1022362.contigs.RAST.CDS.659 or ERR1022362.contigs.RAST.CDS.3086 or ERR1022362.contigs.RAST.CDS.1786

Subsystem: Galactose metabolism